L-phenylalanine degradation in Natronosporangium hydrolyticum

Class: Amino-acid degradation. Proteins placed by automatic annotation (unreviewed entries).

Other members. Genes: fahA (JQS43_01430, A0A895YC78)
